Pyridoxal 5'-phosphate salvage in Strix occidentalis caurina

Class: Cofactor metabolism. Proteins placed by automatic annotation (unreviewed entries).

Sub-pathway: pyridoxal 5'-phosphate from pyridoxal
Step 1 of 1: pyridoxal kinase (EC 2.7.1.35). Genes: ENSSOCG00000010492.1 (A0A8D0KW19)
  pyridoxal + ATP = pyridoxal 5'-phosphate + ADP + H(+) [RHEA:10224]
  pyridoxamine + ATP = pyridoxamine 5'-phosphate + ADP + H(+) [RHEA:25104]
  pyridoxine + ATP = pyridoxine 5'-phosphate + ADP + H(+) [RHEA:25108]

Sub-pathway: pyridoxal 5'-phosphate from pyridoxine 5'-phosphate
Step 1 of 1: pyridoxal 5'-phosphate synthase (EC 1.4.3.5). Genes: ENSSOCG00000007552.1 (A0A8D0F1F4)
  pyridoxine 5'-phosphate + O2 = pyridoxal 5'-phosphate + H2O2 [RHEA:15149]
  pyridoxamine 5'-phosphate + O2 + H2O = pyridoxal 5'-phosphate + H2O2 + NH4(+) [RHEA:15817]
